# Cell cycle > interphase > G1 phase > WEE1 regulator kinase

Organism: Galdieria sulphuraria
Source: MapMan bin assignment (Mercator4 X4, Ensembl Plants 39)

Genes assigned to this bin (3):
- Gasu_03000 (wee1-like protein kinase)
- Gasu_13270 (Wee1-like protein kinase putative tyrosine kinase Wee1)
- Gasu_60290 (wee1-like protein kinase)

Identifier: 13.2.1.5
Parent bin: Cell cycle > interphase > G1 phase
